Protein processing in endoplasmic reticulum - Thermococcus indicus
KEGG pathway tic04141
Organism: Thermococcus indicus (Prokaryotes > Archaea > Methanobacteriota > Thermococcus)
Projected from a reference pathway through KEGG orthologs, so not all of it need apply to this organism.
Class: Genetic Information Processing > Folding, sorting and degradation

The endoplasmic reticulum (ER) is a subcellular organelle where proteins are folded with the help of lumenal chaperones. Newly synthesized peptides enter the ER via the sec61 pore and are glycosylated. Correctly folded proteins are packaged into transport vesicles that shuttle them to the Golgi complex. Misfolded proteins are retained within the ER lumen in complex with molecular chaperones. Proteins that are terminally misfolded bind to BiP and are directed toward degradation through the proteasome in a process called ER-associated degradation (ERAD). Accumulation of misfolded proteins in the ER causes ER stress and activates a signaling pathway called the unfolded protein response (UPR). In certain severe situations, however, the protective mechanisms activated by the UPR are not sufficient to restore normal ER function and cells die by apoptosis.

[Genes]
FH039_04230: protein translocase SEC61 complex subunit gamma [K07342]
FH039_09775: CDC48 family AAA ATPase [K13525]
FH039_09895: CDC48 family AAA ATPase [K13525]
FH039_09780: Hsp20/alpha crystallin family protein [K13993]
FH039_04025: translation initiation factor IF-2 subunit alpha [K03237]
